Organism: Miscanthus sinensis
Source: MapMan bin assignment (PLAZA 5.0)

Genes assigned to this bin (11):
Misin04G330900, Misin04G331000, Misin04G331400, Misin04G331600, Misin04G331700, Misin05G196400, Misin05G335500, Misin05G371800, Misin06G181700, Misin06G333200, Misin06G381700

MapMan bin: Protein homeostasis > ubiquitin-proteasome system > ubiquitin-fold protein conjugation > SUMO conjugation (sumoylation) > ubiquitin-fold protein (SUMO)
Identifier: 19.2.2.2.1
Parent bin: Protein homeostasis > ubiquitin-proteasome system > ubiquitin-fold protein conjugation > SUMO conjugation (sumoylation)
